Organism: Helianthus annuus
Source: MapMan bin assignment (PLAZA 5.0)

Subgroup 1 (4):
HanXRQChr13g0409751, HanXRQChr04g0109381, HanXRQChr05g0150921, HanXRQChr05g0161151

Glucuronoxylan (4):
HanXRQChr01g0019561, HanXRQChr02g0055461, HanXRQChr13g0396241, HanXRQChr14g0452531

MapMan bin: Cell wall organisation > hemicellulose > xylan > biosynthesis > glucuronosyltransferase activities
Identifier: 21.2.2.1.2
Parent bin: Cell wall organisation > hemicellulose > xylan > biosynthesis
Child terms with annotated genes: Cell wall organisation > hemicellulose > xylan > biosynthesis > glucuronosyltransferase activities > glucuronosyltransferase (GUX) (4); Cell wall organisation > hemicellulose > xylan > biosynthesis > glucuronosyltransferase activities > glucuronoxylan glucuronosyltransferase (IRX7) (4)
